Pathway: Pantothenate and CoA biosynthesis - Corynebacterium cystitidis
KEGG pathway ccys00770
Organism: Corynebacterium cystitidis (Prokaryotes > Bacteria > Actinomycetota > Corynebacterium)
Derived from the reference map by orthology, which does not show that the pathway is active here.
Class: Metabolism > Metabolism of cofactors and vitamins

[Coenzyme A biosynthesis, pantothenate => CoA (module M00120, complete in this genome)]
Step 1: Pantothenate => D-4'-Phosphopantothenate. ATP + Pantothenate <=> ADP + D-4'-Phosphopantothenate (R03018, EC 2.7.1.33). Catalysed by type I pantothenate kinase: coaA (SAMEA4530656_1504).
Step 2: D-4'-Phosphopantothenate => (R)-4'-Phosphopantothenoyl-L-cysteine. CTP + D-4'-Phosphopantothenate + L-Cysteine <=> CMP + Diphosphate + (R)-4'-Phosphopantothenoyl-L-cysteine (R04231, EC 6.3.2.5). Catalysed by phosphopantothenoylcysteine decarboxylase / phosphopantothenate---cysteine ligase: coaBC (SAMEA4530656_1021).
Step 3: (R)-4'-Phosphopantothenoyl-L-cysteine => Pantetheine 4'-phosphate. (R)-4'-Phosphopantothenoyl-L-cysteine <=> Pantetheine 4'-phosphate + CO2 (R03269, EC 4.1.1.36). Catalysed by phosphopantothenoylcysteine decarboxylase / phosphopantothenate---cysteine ligase: coaBC.
Step 4: Pantetheine 4'-phosphate <=> Dephospho-CoA. ATP + Pantetheine 4'-phosphate <=> Diphosphate + Dephospho-CoA (R03035, EC 2.7.7.3). Catalysed by pantetheine-phosphate adenylyltransferase: coaD (SAMEA4530656_1231).
Step 5: Dephospho-CoA => CoA. ATP + Dephospho-CoA <=> ADP + CoA (R00130, EC 2.7.1.24). Catalysed by dephospho-CoA kinase: coaE (SAMEA4530656_1213).

[Pantothenate biosynthesis, valine/L-aspartate => pantothenate (module M00119, partly present)]
Step 1: L-Valine <=> 3-Methyl-2-oxobutanoic acid. L-Valine + 2-Oxoglutarate <=> 3-Methyl-2-oxobutanoic acid + L-Glutamate (R01214, EC 2.6.1.42). Catalysed by branched-chain amino acid aminotransferase: ilvE_2 (SAMEA4530656_0695).
Step 2: 3-Methyl-2-oxobutanoic acid => 2-Dehydropantoate. Reaction R01226. No gene is listed for this step.
Step 3: 2-Dehydropantoate <=> (R)-Pantoate. (R)-Pantoate + NADP+ <=> 2-Dehydropantoate + NADPH + H+ (R02472, EC 1.1.1.169). Catalysed by 2-dehydropantoate 2-reductase: SAMEA4530656_1457.
Step 4: New starting compound: L-Aspartate => beta-Alanine. Reaction R00489. No gene is listed for this step.
Step 5: (R)-Pantoate + beta-Alanine => Pantothenate. ATP + (R)-Pantoate + beta-Alanine <=> AMP + Diphosphate + Pantothenate (R02473, EC 6.3.2.1). Catalysed by pantoate--beta-alanine ligase: panC (SAMEA4530656_0176).

[Further reactions]
3-Aminopropanal => beta-Alanine. 3-Aminopropanal + NAD+ + H2O <=> beta-Alanine + NADH + H+ (R00904, EC 1.2.1.3). Catalysed by aldehyde dehydrogenase (NAD+): xylC (SAMEA4530656_0399).
CoA + Apo-[acyl-carrier protein] => Acyl-carrier protein + Adenosine 3',5'-bisphosphate. CoA + Apo-[acyl-carrier protein] <=> Adenosine 3',5'-bisphosphate + Acyl-carrier protein (R01625, EC 2.7.8.7). Catalysed by holo-[acyl-carrier protein] synthase: acpS (SAMEA4530656_0334); enterobactin synthetase component D / holo-[acyl-carrier protein] synthase: entD (SAMEA4530656_0872).
Acyl-carrier protein => Pantetheine 4'-phosphate + Apo-[acyl-carrier protein]. Acyl-carrier protein + H2O <=> Pantetheine 4'-phosphate + Apo-[acyl-carrier protein] (R01623, EC 3.1.4.14). Catalysed by [acyl-carrier-protein] phosphodiesterase: SAMEA4530656_0871.
Pyruvate => (S)-2-Acetolactate. (S)-2-Acetolactate + CO2 <=> 2 Pyruvate (R00226, EC 2.2.1.6). Catalysed by acetolactate synthase I/II/III large subunit: ilvB (SAMEA4530656_1304); acetolactate synthase I/III small subunit: ilvH (SAMEA4530656_1303).
(S)-2-Acetolactate => (R)-2,3-Dihydroxy-3-methylbutanoate. (R)-2,3-Dihydroxy-3-methylbutanoate + NADP+ <=> (S)-2-Acetolactate + NADPH + H+ (R04439, EC 1.1.1.86). Catalysed by ketol-acid reductoisomerase: ilvC (SAMEA4530656_1302).
(R)-2,3-Dihydroxy-3-methylbutanoate => 3-Methyl-2-oxobutanoic acid. (R)-2,3-Dihydroxy-3-methylbutanoate <=> 3-Methyl-2-oxobutanoic acid + H2O (R04441, EC 4.2.1.9). Catalysed by dihydroxy-acid dehydratase: ilvD (SAMEA4530656_1307).
Pantetheine => Pantetheine 4'-phosphate. ATP + Pantetheine <=> ADP + Pantetheine 4'-phosphate (R02971, EC 2.7.1.33). Catalysed by type I pantothenate kinase: coaA.
N-((R)-Pantothenoyl)-L-cysteine => (R)-4'-Phosphopantothenoyl-L-cysteine. ATP + N-((R)-Pantothenoyl)-L-cysteine <=> ADP + (R)-4'-Phosphopantothenoyl-L-cysteine (R04391, EC 2.7.1.33). Catalysed by type I pantothenate kinase: coaA.

[Modules complete in this genome]
Valine/isoleucine biosynthesis, pyruvate => valine / 2-oxobutanoate => isoleucine (M00019)
Coenzyme A biosynthesis, pantothenate => CoA (M00120)
